Mthfd2
Organism: Rattus norvegicus (translated from human by orthology)
Identifier: A0A8I6GID3

Regulation collected from pathway and interaction resources:
A0A0G2JSI8 regulates transcription of Mthfd2 [HTRIdb; PMID 20610535]
Nfe2l2 (Nuclear factor erythroid 2-related factor 2) induces transcription of Mthfd2 [SIGNOR; PMID 22789539]